Organism: Ananas comosus
Source: MapMan bin assignment (PLAZA 5.0)

Genes assigned to this bin (1):
- LOC109703482 (triosephosphate isomerase, chloroplastic)

MapMan bin: Photosynthesis > calvin cycle > triosephosphate isomerase
Identifier: 1.2.4
Parent bin: Photosynthesis > calvin cycle
